Organism: Homo sapiens
Evidence: text mining, prediction, high-throughput screens or automatic expansion of pathway diagrams; not curated as such by hand

Text-mined or predicted regulation:
1. MYOD1 (Myoblast determination protein 1) induces transcription of [this gene product] [ExTRI; PMID 12242286, 15192448, 17879064, 24550007]
2. MEF2A (Myocyte-specific enhancer factor 2A) induces transcription of [this gene product] [ExTRI; PMID 10652194, 23185892]
3. MEF2C (Myocyte-specific enhancer factor 2C) induces transcription of [this gene product] [ExTRI; PMID 22342668, 23185892]
4. CEBPB (CCAAT/enhancer-binding protein beta) induces transcription of [this gene product] [ExTRI; PMID 21597337]
5. FOXO3 (Forkhead box protein O3) induces transcription of [this gene product] [IntAct, DoRothEA confidence D; PMID 24035192]
6. MYOG (Myogenin) induces transcription of [this gene product] [ExTRI; PMID 12749855]
7. NFKB1 complex induces transcription of [this gene product] [ExTRI; PMID 24145431]
8. NFKB1+NFKB2 complex induces transcription of [this gene product] [ExTRI; PMID 24145431]
9. NFKB1+REL complex induces transcription of [this gene product] [ExTRI; PMID 24145431]
10. NFKB1+RELA complex induces transcription of [this gene product] [ExTRI; PMID 24145431]
11. NFKB1+RELB complex induces transcription of [this gene product] [ExTRI; PMID 24145431]
12. NFKB2 complex induces transcription of [this gene product] [ExTRI; PMID 24145431]
13. NFKB2+REL complex induces transcription of [this gene product] [ExTRI; PMID 24145431]
14. NFKB2+RELA complex induces transcription of [this gene product] [ExTRI; PMID 24145431]
15. NFKB2+RELB complex induces transcription of [this gene product] [ExTRI; PMID 24145431]
16. NR4A3 (Nuclear receptor subfamily 4 group A member 3) represses transcription of [this gene product] [ExTRI, GEREDB; PMID 16901967]
17. PAX7 (Paired box protein Pax-7) induces transcription of [this gene product] [ExTRI; PMID 17949710]
18. POU4F2 (POU domain, class 4, transcription factor 2) induces transcription of [this gene product] [GEREDB; PMID 14973295]
19. REL complex induces transcription of [this gene product] [ExTRI; PMID 24145431]
20. RELA complex induces transcription of [this gene product] [ExTRI; PMID 24145431]
21. RELA (Transcription factor p65) induces transcription of [this gene product] [ExTRI; PMID 24145431]
22. RELA+RELB complex induces transcription of [this gene product] [ExTRI; PMID 24145431]
23. RELB complex induces transcription of [this gene product] [ExTRI; PMID 24145431]
24. REL+RELA complex induces transcription of [this gene product] [ExTRI; PMID 24145431]
25. REL+RELB complex induces transcription of [this gene product] [ExTRI; PMID 24145431]
26. SP1 (Transcription factor Sp1) induces transcription of [this gene product] [ExTRI; PMID 10652194]
27. ZNF699 (Zinc finger protein 699) induces transcription of [this gene product] [ExTRI; PMID 23046573]
28. Transcription factors without a cited paper, each regulates transcription of [this gene product]: EP300 [ENCODE-distal]

Target: MSTN
Identifier: O14793
Protein name: Growth/differentiation factor 8